Predicted complex STAC-STAC2-UBE2H
Organism: Homo sapiens
Complex Portal accession: CPX-22859

Components:
UBE2H (Ubiquitin-conjugating enzyme E2 H, UniProt P62256)
STAC2 (SH3 and cysteine-rich domain-containing protein 2, UniProt Q6ZMT1)
STAC (SH3 and cysteine-rich domain-containing protein, UniProt Q99469)

hu.MAP: huMAP3_06961.1
Evidence: machine learning method evidence used in automatic assertion (ECO:0008004)